Organism: Microbacterium oleivorans. Proteins placed by automatic annotation (unreviewed entries).

Sub-pathway: isopentenyl diphosphate from 1-deoxy-D-xylulose 5-phosphate
Step 1 of 6: 1-deoxy-D-xylulose-5-phosphate reductoisomerase (EC 1.1.1.267). Genes: dxr (BW34_01892, A0A031FQZ7)
  2-C-methyl-D-erythritol 4-phosphate + NADP(+) = 1-deoxy-D-xylulose 5-phosphate + NADPH + H(+) [RHEA:13717]
Step 2 of 6: 2-C-methyl-D-erythritol 4-phosphate cytidylyltransferase (EC 2.7.7.60). Genes: ispDF_1 (BW34_02382, A0A031FQY7)
  2-C-methyl-D-erythritol 4-phosphate + CTP + H(+) = 4-CDP-2-C-methyl-D-erythritol + diphosphate [RHEA:13429]
Step 3 of 6: 4-(cytidine 5'-diphospho)-2-C-methyl-D-erythritol kinase (EC 2.7.1.148). Genes: ispE (BW34_02131, A0A031FPZ2)
  4-CDP-2-C-methyl-D-erythritol + ATP = 4-CDP-2-C-methyl-D-erythritol 2-phosphate + ADP + H(+) [RHEA:18437]
Step 4 of 6: 2-C-methyl-D-erythritol 2,4-cyclodiphosphate synthase (EC 4.6.1.12); 2-C-methyl-D-erythritol 4-phosphate cytidylyltransferase (EC 2.7.7.60). Genes: ispDF_2 (BW34_02734, A0A031FNS8)
  4-CDP-2-C-methyl-D-erythritol 2-phosphate = 2-C-methyl-D-erythritol 2,4-cyclic diphosphate + CMP [RHEA:23864]
  2-C-methyl-D-erythritol 4-phosphate + CTP + H(+) = 4-CDP-2-C-methyl-D-erythritol + diphosphate [RHEA:13429]
Step 5 of 6: (E)-4-hydroxy-3-methylbut-2-enyl-diphosphate synthase (flavodoxin) (EC 1.17.7.3). Genes: ispG (BW34_01898, A0A031FQ53)
  (2E)-4-hydroxy-3-methylbut-2-enyl diphosphate + oxidized [flavodoxin] + H2O + 2 H(+) = 2-C-methyl-D-erythritol 2,4-cyclic diphosphate + reduced [flavodoxin] [RHEA:43604]
Step 6 of 6: 4-hydroxy-3-methylbut-2-enyl diphosphate reductase (EC 1.17.7.4). Genes: ispH (BW34_02184, A0A031FTL6)
  isopentenyl diphosphate + 2 oxidized [2Fe-2S]-[ferredoxin] + H2O = (2E)-4-hydroxy-3-methylbut-2-enyl diphosphate + 2 reduced [2Fe-2S]-[ferredoxin] + 2 H(+) [RHEA:24488]
  dimethylallyl diphosphate + 2 oxidized [2Fe-2S]-[ferredoxin] + H2O = (2E)-4-hydroxy-3-methylbut-2-enyl diphosphate + 2 reduced [2Fe-2S]-[ferredoxin] + 2 H(+) [RHEA:24825]

Pathway: isopentenyl diphosphate biosynthesis via DXP pathway (isoprenoid biosynthesis) in Microbacterium oleivorans.
